Organism: Secale cereale
Source: MapMan bin assignment (PLAZA 5.0)

Genes assigned to this bin (2):
- GWHGASIY002725
- GWHGASIY002729

MapMan bin: Cell cycle organisation > organelle division > plastid division > peptidoglycan system > UDP-N-acetylmuramic acid pentapeptide formation > enzyme MurE
Identifier: 13.6.1.8.2.3
Parent bin: Cell cycle organisation > organelle division > plastid division > peptidoglycan system > UDP-N-acetylmuramic acid pentapeptide formation
